A KEGG organism pathway
Organism: Rathayibacter sp. VKM Ac-2759 (Prokaryotes > Bacteria > Actinomycetota > Rathayibacter)
The steps and any description are KEGG's general ones. This genome's genes are matched to them by orthology.
Only part of this genome's gene assignments is listed here.

Reaction sequence 1 (genes listed for only part of it)
(1) CO2 + D-Ribulose 1,5-bisphosphate => 3-Phospho-D-glycerate. Reaction R00024.
(2) 3-Phospho-D-glycerate => 3-Phospho-D-glyceroyl phosphate. ATP + 3-Phospho-D-glycerate <=> ADP + 3-Phospho-D-glyceroyl phosphate (R01512, EC 2.7.2.3). Catalysed by phosphoglycerate kinase: pgk (GSU68_08485).
(3) 3-Phospho-D-glyceroyl phosphate => D-Glyceraldehyde 3-phosphate. D-Glyceraldehyde 3-phosphate + Orthophosphate + NAD+ <=> 3-Phospho-D-glyceroyl phosphate + NADH + H+ (R01061, EC 1.2.1.12). Catalysed by glyceraldehyde 3-phosphate dehydrogenase (phosphorylating): gap (GSU68_08480).
(4) D-Glyceraldehyde 3-phosphate => Glycerone phosphate. Reaction R01015.
(5) D-Glyceraldehyde 3-phosphate + Glycerone phosphate => D-Fructose 1,6-bisphosphate. D-Fructose 1,6-bisphosphate <=> Glycerone phosphate + D-Glyceraldehyde 3-phosphate (R01068, EC 4.1.2.13). Catalysed by fructose-bisphosphate aldolase, class II: fbaA (GSU68_11695).
(6) D-Fructose 1,6-bisphosphate => D-Fructose 6-phosphate. Reaction R00762.
(7) D-Fructose 6-phosphate + D-Glyceraldehyde 3-phosphate => D-Erythrose 4-phosphate + D-Xylulose 5-phosphate. Reaction R01067.
(8) D-Erythrose 4-phosphate + Glycerone phosphate => Sedoheptulose 1,7-bisphosphate. Sedoheptulose 1,7-bisphosphate <=> Glycerone phosphate + D-Erythrose 4-phosphate (R01829, EC 4.1.2.13). Catalysed by fructose-bisphosphate aldolase, class II: fbaA.
(9) From the product of step 7: D-Erythrose 4-phosphate + D-Fructose 6-phosphate => Sedoheptulose 7-phosphate + D-Glyceraldehyde 3-phosphate. Sedoheptulose 7-phosphate + D-Glyceraldehyde 3-phosphate <=> D-Erythrose 4-phosphate + D-Fructose 6-phosphate (R08575, EC 2.2.1.2). Catalysed by transaldolase: tal (GSU68_08525).
(10) From the product of step 8: Sedoheptulose 1,7-bisphosphate => Sedoheptulose 7-phosphate. Reaction R01845.
(11) Sedoheptulose 7-phosphate + D-Glyceraldehyde 3-phosphate => D-Ribose 5-phosphate + D-Xylulose 5-phosphate. Reaction R01641.
(12) D-Ribose 5-phosphate <=> D-Ribulose 5-phosphate (R01056, EC 5.3.1.6). Catalysed by ribose 5-phosphate isomerase B: GSU68_09480.
(13) From the product of step 11: D-Xylulose 5-phosphate => D-Ribulose 5-phosphate. D-Ribulose 5-phosphate <=> D-Xylulose 5-phosphate (R01529, EC 5.1.3.1). Catalysed by ribulose-phosphate 3-epimerase: rpe (GSU68_08265).
(14) D-Ribulose 5-phosphate => D-Ribulose 1,5-bisphosphate. Reaction R01523.

Name of this pathway: Carbon fixation in photosynthetic organisms - Rathayibacter sp. VKM Ac-2759
KEGG pathway rath00710
Class: Metabolism > Energy metabolism
